One subsystem of Path2Models BMID000000140230, a genome-scale metabolic model of Candida dubliniensis (strain CD36 / ATCC MYA-646 / CBS 7987 / NCPF 3949 / NRRL Y-17841): 19 reactions and 18 genes.
The model assigns no subsystems; reactions are grouped by the KEGG pathway of their KEGG reaction, so a group may be only a fragment of its pathway. Arrows are two-way because the pipeline did not curate directions.

1. pyruvate:pyruvate acetaldehydetransferase (decarboxylating), EC 2.2.1.6, 4.1.3.18
   H(+) + 2 pyruvate <-> CO(2) + 2-acetyllactate  (intracellular)
   Genes: ILV6 or ILV2

2. 2,3-Dihydroxy-3-methylbutanoate:NADP+ oxidoreductase (isomerizing), EC 1.1.1.86
   H(+) + 2-acetyllactate + NADPH <-> NADP(+) + 2,3-dihydroxy-3-methylbutanoate  (intracellular)
   Genes: ILV5

3. 2,3-Dihydroxy-3-methylbutanoate hydro-lyase, EC 4.2.1.9
   2,3-dihydroxy-3-methylbutanoate <-> H2O + 3-methyl-2-oxobutanoate  (intracellular)
   Genes: ILV3

4. L-Valine:2-oxoglutarate aminotransferase, EC 2.6.1.42, 2.6.1.6
   3-methyl-2-oxobutanoate + L-glutamate <-> L-valine zwitterion + 2-oxoglutarate  (intracellular)
   Genes: BAT21 or BAT22

5. 5,10-Methylenetetrahydrofolate:3-methyl-2-oxobutanoate hydroxymethyltransferase, EC 2.1.2.11
   (6R)-5,10-methylenetetrahydrofolate + H2O + 3-methyl-2-oxobutanoate <-> (6S)-5,6,7,8-tetrahydrofolate + 2-dehydropantoate  (intracellular)
   Genes: CD36_00440

6. (R)-Pantoate:NADP+ 2-oxidoreductase, EC 1.1.1.169
   H(+) + NADPH + 2-dehydropantoate <-> NADP(+) + (R)-pantoate  (intracellular)
   Genes: CD36_54740

7. (R)-Pantoate:beta-alanine ligase (AMP-forming), EC 6.3.2.1
   H(+) + diphosphate(3-) + AMP + (R)-pantothenate <-> beta-alanine zwitterion + ATP + (R)-pantoate  (intracellular)
   Genes: PAN6

8. L-aspartate 1-carboxy-lyase (beta-alanine-forming), EC 4.1.1.11, 4.1.1.15
   H(+) + L-aspartate(1-) <-> CO(2) + beta-alanine zwitterion  (intracellular)
   Genes: CD36_10760 or GAD1 or CD36_80590

9. Pantothenate amidohydrolase, EC 3.5.1.22
   H2O + (R)-pantothenate <-> beta-alanine zwitterion + (R)-pantoate  (intracellular)
   Genes: PAN6

10. N-[(R)-4'-Phosphopantothenoyl]-L-cysteine carboxy-lyase, EC 4.1.1.36
   H(+) + N-[(R)-4-phosphonatopantothenoyl]-L-cysteinate <-> CO(2) + D-pantetheine 4'-phosphate  (intracellular)
   Genes: CD36_25980

11. ATP:pantothenate 4'-phosphotransferase, EC 2.7.1.33, 2.7.1.34
   H(+) + D-pantetheine 4'-phosphate + ADP <-> pantetheine + ATP  (intracellular)
   Genes: CD36_63060

12. ATP:pantetheine-4'-phosphate adenylyltransferase, EC 2.7.7.3
   H(+) + ATP + D-pantetheine 4'-phosphate <-> diphosphate(3-) + 3'-dephospho-CoA(2-)  (intracellular)
   Genes: CD36_24110

13. ATP:dephospho-CoA 3'-phosphotransferase, EC 2.7.1.24
   H(+) + CoA + ADP <-> ATP + 3'-dephospho-CoA(2-)  (intracellular)
   Genes: CD36_54730

14. Dephospho-CoA nucleotidohydrolase, EC 3.6.1.9
   H2O + 3'-dephospho-CoA(2-) <-> 2 H(+) + AMP + D-pantetheine 4'-phosphate  (intracellular)
   Genes: CD36_24110

15. (R)-4'-Phosphopantothenate:L-cysteine ligase, EC 6.3.2.5
   H(+) + diphosphate(3-) + AMP + N-[(R)-4-phosphonatopantothenoyl]-L-cysteinate <-> ATP + (R)-4'-phosphopantothenate + L-cysteine zwitterion  (intracellular)
   Genes: CD36_85700

16. (R)-4'-Phosphopantothenate:L-cysteine ligase, EC 6.3.2.5
   (R)-4'-phosphopantothenate + L-cysteine zwitterion + CTP(3-) <-> H(+) + diphosphate(3-) + CMP + N-[(R)-4-phosphonatopantothenoyl]-L-cysteinate  (intracellular)
   Genes: CD36_85700

17. ATP:pantothenate 4'-phosphotransferase, EC 2.7.1.33
   H(+) + N-[(R)-4-phosphonatopantothenoyl]-L-cysteinate + ADP <-> ATP + N-[(R)-pantothenoyl]-L-cysteinate  (intracellular)
   Genes: CD36_63060

18. ATP:pantothenate 4'-phosphotransferase, EC 2.7.1.33
   H(+) + (R)-4'-phosphopantothenate + ADP <-> ATP + (R)-pantothenate  (intracellular)
   Genes: CD36_63060

19. CoA:apo-[acyl-carrier-protein] pantetheinephosphotransferase, EC 2.7.8.-, 2.7.8.7
   CoA + apo-[acyl-carrier protein] <-> adenosine 3',5'-bisphosphate + holo-[acyl-carrier protein]  (intracellular)
   Genes: LYS5

Genes: BAT21, BAT22, ILV3, ILV6, ILV2, PAN6, CD36_10760, GAD1, CD36_80590, CD36_54730, CD36_63060, CD36_25980, CD36_85700, CD36_54740, CD36_00440, ILV5, CD36_24110, LYS5

Subsystem: Pantothenate and CoA biosynthesis